Organism: Schistosoma mansoni. Proteins placed by automatic annotation (unreviewed entries).

Sub-pathway: (R)-mevalonate from acetyl-CoA
Step 2 of 3: hydroxymethylglutaryl-CoA synthase (EC 2.3.3.10). Genes: A0A5K4FCR8
  acetoacetyl-CoA + acetyl-CoA + H2O = (3S)-3-hydroxy-3-methylglutaryl-CoA + CoA + H(+) [RHEA:10188]

Pathway: (R)-mevalonate biosynthesis (metabolic intermediate biosynthesis) in Schistosoma mansoni.
